Phytohormone action > ethylene > perception and signal transduction > receptor regulatory factor (TRP1)
Carica papaya, MapMan bin assignment (PLAZA 5.0)

Identifier: 11.5.2.3
Parent bin: Phytohormone action > ethylene > perception and signal transduction

Genes assigned to this bin (1):
- Cpa.g.sc37.157
